Organism: Leptospira weilii str. UI 13098. Proteins placed by automatic annotation (unreviewed entries).

Sub-pathway: S-methyl-5-thio-alpha-D-ribose 1-phosphate from S-methyl-5'-thioadenosine (phosphorylase route)
Step 1 of 1: S-methyl-5'-thioadenosine phosphorylase (EC 2.4.2.28). Genes: mtnP (LEP1GSC108_1463, M6QIR7)
  S-methyl-5'-thioadenosine + phosphate = 5-(methylsulfanyl)-alpha-D-ribose 1-phosphate + adenine [RHEA:11852]

Sub-pathway: L-methionine from S-methyl-5-thio-alpha-D-ribose 1-phosphate
Step 1 of 6: S-methyl-5-thioribose-1-phosphate isomerase (EC 5.3.1.23). Genes: mtnA (LEP1GSC108_3504, M6QG91)
  5-(methylsulfanyl)-alpha-D-ribose 1-phosphate = 5-(methylsulfanyl)-D-ribulose 1-phosphate [RHEA:19989]
Step 2 of 6: methylthioribulose 1-phosphate dehydratase (EC 4.2.1.109). Genes: mtnB (LEP1GSC108_3975, M6Q3T9)
  5-(methylsulfanyl)-D-ribulose 1-phosphate = 5-methylsulfanyl-2,3-dioxopentyl phosphate + H2O [RHEA:15549]
Step 3 of 6: acireductone synthase (EC 3.1.3.77). Genes: mtnC (LEP1GSC108_1965, M6QJ72)
  5-methylsulfanyl-2,3-dioxopentyl phosphate + H2O = 1,2-dihydroxy-5-(methylsulfanyl)pent-1-en-3-one + phosphate [RHEA:21700]
Step 5 of 6: acireductone dioxygenase (Ni(2+)-requiring) (EC 1.13.11.53); acireductone dioxygenase (Fe(2+)-requiring) (EC 1.13.11.54). Genes: mtnD (LEP1GSC108_3976, M6Q315)
  1,2-dihydroxy-5-(methylsulfanyl)pent-1-en-3-one + O2 = 3-(methylsulfanyl)propanoate + CO + formate + 2 H(+) [RHEA:14161]
  1,2-dihydroxy-5-(methylsulfanyl)pent-1-en-3-one + O2 = 4-methylsulfanyl-2-oxobutanoate + formate + 2 H(+) [RHEA:24504]

Pathway: L-methionine biosynthesis via salvage pathway (amino-acid biosynthesis) in Leptospira weilii str. UI 13098.
